MapMan bin: Chromatin organisation > DNA methylation > RNA-independent DNA methylation > BRAT1-BRP1 anti-silencing regulator complex
Species: Lotus japonicus
Database: MapMan bin assignment (PLAZA 5.0)
Identifier: 12.5.2.6
Parent bin: Chromatin organisation > DNA methylation > RNA-independent DNA methylation
Child terms with annotated genes: Chromatin organisation > DNA methylation > RNA-independent DNA methylation > BRAT1-BRP1 anti-silencing regulator complex > component BRAT1 (1); Chromatin organisation > DNA methylation > RNA-independent DNA methylation > BRAT1-BRP1 anti-silencing regulator complex > component BRP1 (1)

Chromatin organisation > DNA methylation > RNA-independent DNA methylation > BRAT1-BRP1 anti-silencing regulator complex > component BRAT1 (1):
Lj3g0013218

Chromatin organisation > DNA methylation > RNA-independent DNA methylation > BRAT1-BRP1 anti-silencing regulator complex > component BRP1 (1):
Lj3g0013945
